MapMan bin: RNA processing > RNA modification > mRNA methylation > N6-methyladenosine methylation reading > methylation reader (ECT)
Species: Sequoiadendron giganteum
Database: MapMan bin assignment (PLAZA 5.0)
Identifier: 16.5.8.2.1
Parent bin: RNA processing > RNA modification > mRNA methylation > N6-methyladenosine methylation reading

Genes assigned to this bin (5):
SEGI_19634, SEGI_05599, SEGI_19777, SEGI_12992, SEGI_07543
